Cholesterol biosynthesis II (via 24,25-dihydrolanosterol)

Organism: Citrullus lanatus
Source: Plant Reactome R-CLA-1119286; GO: obsolete cholesterol biosynthetic process via 24,25-dihydrolanosterol (GO:0033488)

Inferred computationally, by protein orthology, from the curated rice pathway; names of forms and residue numbers follow that pathway's proteins.

Part of: Fatty acid and lipid metabolism

Steps, following the curated links (steps without a link are placed after those that make their inputs):

(1) 4,4-dimethyl-5alpha-cholesta-8-en-3-beta-ol+O2+NAD(P)H->4alpha-hydroxymethyl-4beta-methyl-5alpha-cholesta-8-en-3beta-ol+H2O+NAD(P)+
Reaction: 4,4-dimethyl-5alpha-cholesta-8-en-3-beta-ol + O2 + NAD(P)H -> 4alpha-hydroxymethyl-4beta-methyl-5alpha-cholesta-8-en-3beta-ol + H2O + NAD(P)+
Compartment: cytosol
Enzyme or catalyst: Cla008213, C-4 methylsterol oxidase activity (EC 1.14.18.9)
Where:
  NAD(P)H = any of NADH, NADPH
  NAD(P)+ = any of NAD+, NADP+
Followed by: step 2

(2) 4alpha-hydroxymethyl-4beta-methyl-5alpha-cholesta-8-en-3beta-ol+O2+NAD(P)H->4alpha-formyl-4beta-methyl-5alpha-cholesta-8-en-3beta-ol+H2O+NAD(P)+
Reaction: 4alpha-hydroxymethyl-4beta-methyl-5alpha-cholesta-8-en-3beta-ol + O2 + NAD(P)H -> 4alpha-formyl-4beta-methyl-5alpha-cholesta-8-en-3beta-ol + H2O + NAD(P)+
Compartment: cytosol
Enzyme or catalyst: Cla008213, C-4 methylsterol oxidase activity (EC 1.14.18.9)
Followed by: step 3

(3) 4alpha-formyl-4beta-methyl-5alpha-cholesta-8-en-3beta-ol+O2+NAD(P)H->4alpha-carboxy-4beta-methyl-5alpha-cholesta-8-en-3beta-ol+H2O+NAD(P)+
Reaction: 4alpha-formyl-4beta-methyl-5alpha-cholesta-8-en-3beta-ol + O2 + NAD(P)H -> 4alpha-carboxy-4beta-methyl-5alpha-cholesta-8-en-3beta-ol + H2O + NAD(P)+
Compartment: cytosol
Enzyme or catalyst: Cla008213, C-4 methylsterol oxidase activity (EC 1.14.18.9)

(4) 4alpha-methyl-cholesta-8-enol+O2+NAD(P)H->4alpha-hydroxymethyl-5alpha-cholesta-8-en-3beta-ol+H2O+NAD(P)+
Reaction: 4alpha-methyl-cholesta-8-enol + O2 + NAD(P)H -> 4alpha-hydroxymethyl-5alpha-cholesta-8-en-3beta-ol + H2O + NAD(P)+
Compartment: cytosol
Enzyme or catalyst: Cla008213, C-4 methylsterol oxidase activity (EC 1.14.18.9)
Followed by: step 5

(5) 4alpha-hydroxymethyl-5alpha-cholesta-8-en-3beta-ol+O2+NAD(P)H->4alpha-formyl-5alpha-cholesta-8-en-3beta-ol+H2O+NAD(P)+
Reaction: 4alpha-hydroxymethyl-5alpha-cholesta-8-en-3beta-ol + O2 + NAD(P)H -> 4alpha-formyl-5alpha-cholesta-8-en-3beta-ol + H2O + NAD(P)+
Compartment: cytosol
Enzyme or catalyst: Cla008213, C-4 methylsterol oxidase activity (EC 1.14.18.9)
Followed by: step 6

(6) 4alpha-formyl-5alpha-cholesta-8-en-3beta-ol+O2+NAD(P)H->4alpha-carboxy-5alpha-cholesta-8-en-3beta-ol+H2O+NAD(P)+
Reaction: 4alpha-formyl-5alpha-cholesta-8-en-3beta-ol + O2 + NAD(P)H -> 4alpha-carboxy-5alpha-cholesta-8-en-3beta-ol + H2O + NAD(P)+
Compartment: cytosol
Enzyme or catalyst: Cla008213, C-4 methylsterol oxidase activity (EC 1.14.18.9)

(7) Farnesyl-diphosphate farnesyltransferase
Reaction: FAPP -> PPi + PSQPP
Compartment: cytosol
Enzyme or catalyst: Cla016602, obsolete farnesyl-diphosphate farnesyltransferase activity (EC 2.5.1.21)
Where:
  FAPP = 2-trans,6-trans-farnesyl diphosphate(3-)
  PSQPP = presqualene diphosphate
Followed by: step 8

(8) presqualene diphosphate+NAD(P)H->squalene+NAD(P)++diphosphate
Reaction: PSQPP + NAD(P)H -> SQNE + NAD(P)+ + PPi
Compartment: cytosol
Enzyme or catalyst: Cla016602, obsolete farnesyl-diphosphate farnesyltransferase activity (EC 2.5.1.21)
Where:
  SQNE = squalene

(9) zymostenol->lathosterol
Reaction: ZSOL -> lathosterol
Compartment: cytosol
Enzyme or catalyst: Cla012759, cholestenol delta-isomerase activity (EC 5.3.3.5)
Where:
  ZSOL = zymosterol
  lathosterol = 5alpha-cholest-7-en-3beta-ol

Participating genes (3): Cla008213, Cla012759, Cla016602